A KEGG organism pathway
Organism: Heterocephalus glaber (naked mole-rat) (Eukaryotes > Animals > Mammals > Rodents)
Genes are placed on KEGG's reference pathway by orthology. The organism may not use every step.

## Interactions and regulation (reference wiring, genes placed by orthology)
* Key: -> activation, -| inhibition, => induced expression, =| repressed expression, --- binding, -+- dissociation, ..> indirect effect, -/- lost interaction, ... state change.
* Tshb/Cga -> Tshr
* Tshr -> Gnas/101705689 [GNAS]; Gnaq
* Gnaq -> Plcb4 group (Plcb4, Plcb3, Plcb2, Plcb1)
* Plcb4 group -> Diacylglycerol; D-myo-Inositol 1,4,5-trisphosphate
* D-myo-Inositol 1,4,5-trisphosphate -> Itpr1/Itpr2/Itpr3
* Diacylglycerol -> Prkca/Prkcb/Prkcg
* Prkca/Prkcb/Prkcg -> Pax8; Creb1 group (Creb1, Atf2, Atf4, Creb3l1, Creb3l4, Creb3l2, Creb3l3, Creb3, Creb5, Atf6b)
* Creb1 group => Tg
* Pax8 => Tg
* Gnas/101705689 [GNAS] -> Adcy1 group (Adcy1, Adcy2, Adcy3, Adcy4, Adcy5, Adcy6, Adcy7, Adcy8, Adcy9)
* Adcy1 group -> 3',5'-Cyclic AMP
* 3',5'-Cyclic AMP -> Prkaca/Prkacb
* Prkaca/Prkacb -> Pax8; Creb1 group
* Asgr1/Asgr2 --- Tg
* Duoxa2 -> Duox1/Duox2
* 3-Iodo-L-tyrosine --- Tg
* 3,5-Diiodo-L-tyrosine --- Tg
* Triiodothyronine --- Tg
* Thyroxine --- Tg
* Lrp2 --- Tg

## Genes
* Gsr (101696661): glutathione-disulfide reductase [K00383; EC 1.8.1.7]
* Tpo (101704548): thyroid peroxidase [K00431; EC 1.11.1.8]
* Gpx6 (101698217): glutathione peroxidase 6 [K00432; EC 1.11.1.9]
* Gpx5 (101698603): glutathione peroxidase 5 [K00432; EC 1.11.1.9]
* Gpx2 (101701418): glutathione peroxidase 2 [K00432; EC 1.11.1.9]
* Gpx3 (101701549): glutathione peroxidase 3 [K00432; EC 1.11.1.9]
* Gpx7 (101709505): glutathione peroxidase 7 [K00432; EC 1.11.1.9]
* Gpx1 (101710466): glutathione peroxidase 1 [K00432; EC 1.11.1.9]
* Gpx8 (101726259): glutathione peroxidase 8 (putative) [K00432; EC 1.11.1.9]
* Atp1a1 (101697634): ATPase Na+/K+ transporting subunit alpha 1 [K01539; EC 7.2.2.13]
* Atp1a4 (101721060): ATPase Na+/K+ transporting subunit alpha 4 [K01539; EC 7.2.2.13]
* Atp1a3 (101721146): ATPase Na+/K+ transporting subunit alpha 3 [K01539; EC 7.2.2.13]
* Atp1a2 (101721770): ATPase Na+/K+ transporting subunit alpha 2 [K01539; EC 7.2.2.13]
* Atp1b3 (101697891): ATPase Na+/K+ transporting subunit beta 3 [K01540]
* Atp1b1 (101701102): ATPase Na+/K+ transporting subunit beta 1 [K01540]
* Atp1b2 (101701421): ATPase Na+/K+ transporting subunit beta 2 [K01540]
* Atp1b4 (101709990): ATPase Na+/K+ transporting family member beta 4 [K01540]
* Prkca (101716044): protein kinase C alpha [K02677; EC 2.7.11.13]
* Tshr (101718949): thyroid stimulating hormone receptor [K04249]
* Prkaca (101707235): protein kinase cAMP-activated catalytic subunit alpha [K04345; EC 2.7.11.11]
* Prkacb (101721558): protein kinase cAMP-activated catalytic subunit beta [K04345; EC 2.7.11.11]
* Atf4 (101724287): activating transcription factor 4 [K04374]
* Atf2 (101717365): activating transcription factor 2 [K04450]
* 101705689: guanine nucleotide-binding protein G(s) subunit alpha isoforms short [K04632]
* Gnas (101716905): GNAS complex locus [K04632]
* Gnaq (101715420): G protein subunit alpha q [K04634]
* Itpr1 (101706047): inositol 1,4,5-trisphosphate receptor type 1 [K04958]
* Itpr2 (101716022): inositol 1,4,5-trisphosphate receptor type 2 [K04959]
* Itpr3 (101706978): inositol 1,4,5-trisphosphate receptor type 3 [K04960]
* Tshb (101720907): thyroid stimulating hormone beta [K05251]
* Plcb4 (101696454): phospholipase C beta 4 [K05858; EC 3.1.4.11]
* Plcb3 (101697744): phospholipase C beta 3 [K05858; EC 3.1.4.11]
* Plcb2 (101708380): phospholipase C beta 2 [K05858; EC 3.1.4.11]
* Plcb1 (101725860): phospholipase C beta 1 [K05858; EC 3.1.4.11]
* Creb1 (101712503): cAMP responsive element binding protein 1 [K05870]
* Lrp2 (101717800): LDL receptor related protein 2 [K06233]
* Adcy1 (101711366): adenylate cyclase 1 [K08041; EC 4.6.1.1]
* Adcy2 (101718304): adenylate cyclase 2 [K08042; EC 4.6.1.1]
* Adcy3 (101713887): adenylate cyclase 3 [K08043; EC 4.6.1.1]
* Adcy4 (101719464): adenylate cyclase 4 [K08044; EC 4.6.1.1]
* Adcy5 (101702436): adenylate cyclase 5 [K08045; EC 4.6.1.1]
* Adcy6 (101698189): adenylate cyclase 6 [K08046; EC 4.6.1.1]
* Adcy7 (101712483): adenylate cyclase 7 [K08047; EC 4.6.1.1]
* Adcy8 (101698293): adenylate cyclase 8 [K08048; EC 4.6.1.1]
* Adcy9 (101714605): adenylate cyclase 9 [K08049; EC 4.6.1.1]
* Canx (101711836): calnexin [K08054]
* Cga (101704979): glycoprotein hormones, alpha polypeptide [K08522]
* Creb5 (101703315): cAMP responsive element binding protein 5 [K09047]
* Creb3l1 (101698748): cAMP responsive element binding protein 3 like 1 [K09048]
* Creb3l4 (101706643): cAMP responsive element binding protein 3 like 4 [K09048]
* Creb3l2 (101715715): cAMP responsive element binding protein 3 like 2 [K09048]
* Creb3l3 (101716023): cAMP responsive element binding protein 3 like 3 [K09048]
* Creb3 (101718447): cAMP responsive element binding protein 3 [K09048]
* Atf6b (101715793): activating transcription factor 6 beta [K09049]
* Pax8 (101708397): paired box 8 [K09293]
* Nkx2-1 (101703474): NK2 homeobox 1 [K09342]
* Foxe3 (101703365): forkhead box E3 [K09398]
* Foxe1 (101726116): forkhead box E1 [K09398]
* Hsp90b1 (101704175): heat shock protein 90 beta family member 1 [K09487]
* Hspa5 (101713339): heat shock protein family A (Hsp70) member 5 [K09490; EC 5.6.1.10]
* Pdia4 (101702370): protein disulfide isomerase family A member 4 [K09582; EC 5.3.4.1]
* Asgr1 (101707146): asialoglycoprotein receptor 1 [K10063]
* Asgr2 (101705711): asialoglycoprotein receptor 2 [K10064]
* Tg (101719426): thyroglobulin [K10809]
* Duox1 (101698133): dual oxidase 1 [K13411; EC 1.6.3.1, 1.11.1.-]
* Duox2 (101698889): dual oxidase 2 [K13411; EC 1.6.3.1, 1.11.1.-]
* Slc5a5 (101701995): solute carrier family 5 (sodium/iodide cotransporter), member 5 [K14385]
* Slc26a4 (101702473): solute carrier family 26 member 4 [K14702]
* Alb (101725590): albumin [K16141]
* Iyd (101721889): iodotyrosine deiodinase [K17231; EC 1.21.1.1]
* Duoxa2 (101708812): dual oxidase maturation factor 2 [K17232]
* Prkcb (101722702): protein kinase C beta [K19662; EC 2.7.11.13]
* Prkcg (101698346): protein kinase C gamma [K19663; EC 2.7.11.13]
* Ttr (101726783): transthyretin [K20731]
* Serpina7 (101700129): serpin family A member 7 [K20734]

This pathway is Thyroid hormone synthesis - Heterocephalus glaber (naked mole-rat).
KEGG pathway hgl04918
Class: Organismal Systems > Endocrine system
